Organism: Myroides odoratus. Proteins placed by automatic annotation (unreviewed entries).

Sub-pathway: L-homoserine from L-aspartate
Step 1 of 3: aspartate kinase (EC 2.7.2.4). Genes: lysC_1 (NCTC11179_02062, A0A378RQD2), lysC_2 (NCTC11179_02956, A0A378U4S4)
  L-aspartate + ATP = 4-phospho-L-aspartate + ADP [RHEA:23776]
Step 1 of 3: aspartate kinase (EC 2.7.2.4); homoserine dehydrogenase (EC 1.1.1.3). Genes: thrA (NCTC11179_03128, A0A378U2Z7)
  L-aspartate + ATP = 4-phospho-L-aspartate + ADP [RHEA:23776]
  L-homoserine + NAD(+) = L-aspartate 4-semialdehyde + NADH + H(+) [RHEA:15757]
  L-homoserine + NADP(+) = L-aspartate 4-semialdehyde + NADPH + H(+) [RHEA:15761]
Step 2 of 3: aspartate-semialdehyde dehydrogenase (EC 1.2.1.11). Genes: asd (NCTC11179_03029, A0A378U5C7)
  L-aspartate 4-semialdehyde + phosphate + NADP(+) = 4-phospho-L-aspartate + NADPH + H(+) [RHEA:24284]

Pathway: L-methionine biosynthesis via de novo pathway (amino-acid biosynthesis) in Myroides odoratus.
